HIF1A and PPARG in hypertrophic cardiomyopathy
Organism: Pan troglodytes. WikiPathways WP2456.
This pathway was inferred from Homo sapiens pathway WP2456.gpml (WP2456_r140643) with a 100.0% conversion rate.
Classified as: cardiac muscle cell; regulatory pathway; glycolysis/gluconeogenesis pathway; lipid metabolic pathway; hypertrophic cardiomyopathy

The genes hypoxia-inducible factor 1A and peroxisome proliferator activated receptor gamma play a role in regulating glycolysis, triacylglyceride synthesis, and ultimately hypertrophic cardiomyopathy.

This diagram is derived from Figure 6D in PMID:19490906:

"Schematic representation of the coregulation of glycolysis and glycerolipid synthesis by HIF1A. Hypertrophy-induced HIF1A accumulation is predicted to simultaneously promote the transcriptional upregulation of glycolytic enzymes and the direct transcriptional activation of the PPARG promoter. PPARG activity would lead to the upregulation of its target genes, GPD1 and GPAT, leading to promotion of glycerolipid biosynthesis, culminating in TAG accumulation. A secondary level of coordination is predicted to occur via the shuttling of NADH and NAD+ between GAPDH and GPD1. Thus, coordinated regulation of both these components by HIF1A is hypothesized to favor cardiomyocyte lipid accumulation in hypertrophy."

This pathway is part the CPTAC Assay Portal.

How the pathway is wired (the order is not curated; it follows the arrows of the diagram):
1. Glucose leads to Fructose-1,6- biphosphate (catalysed by SLC2A1; dashed line)
2. Fructose-1,6- biphosphate leads to Glyceraldehyde- 3-phosphate
3. Fructose-1,6- biphosphate leads to Dihydroxyacetone phosphate
4. Glyceraldehyde- 3-phosphate leads to Pyruvate (catalysed by GAPDH; dashed line)
5. Pyruvate leads to Lactate (catalysed by LDHA)
6. Dihydroxyacetone phosphate <-> Glyceraldehyde- 3-phosphate (catalysed by TPI1)
7. Dihydroxyacetone phosphate leads to Glycerol-3- phosphate (catalysed by GPD1)
8. Glycerol-3- phosphate leads to Lysophosphatidate (catalysed by GPAT3)
9. Lysophosphatidate leads to Diacylglycerol
10. Diacylglycerol leads to Triacylglycerol
11. Triacylglycerol leads to Myocardial steatosis
12. Myocardial steatosis leads to Hypertrophic cardiomyopathy
13. Fatty acid leads to Acetyl-CoA (dashed line)
14. HIF1A leads to PPARG
15. HIF1A leads to Fructose-1,6- biphosphate
16. PPARG leads to CD36
17. (NADH, H⁺) is converted to (NAD+, Pi)
18. (NAD+, Pi) is converted to (NADH, H⁺)
19. (NADH, H⁺, Acetyl-CoA) is converted to (NAD+, Pi, CoA-SH)
20. Pathological stress leads to HIF1A
21. HIF1A leads to GAPDH
22. PPARG leads to GPD1
23. PPARG leads to GPAT3

Members (9): GAPDH, LDHA, TPI1, GPD1, GPAT3, SLC2A1, PPARG, HIF1A, CD36

Compounds: Glyceraldehyde- 3-phosphate (KEGG Compound C00118), Pyruvate (KEGG Compound C00022), Fructose-1,6- biphosphate (KEGG Compound C05378), Dihydroxyacetone phosphate (KEGG Compound C00111), Lactate (KEGG Compound C00186), Glycerol-3- phosphate (KEGG Compound C00093), Lysophosphatidate (KEGG Compound C00681), Triacylglycerol (KEGG Compound C00422), Diacylglycerol (KEGG Compound C00165), Glucose (KEGG Compound C00031), Fatty acid (CHEBI:35366), NADH (CHEBI:16908), NAD+ (CHEBI:15846), H⁺ (CHEBI:49637), Pi (CHEBI:28659), Acetyl-CoA (CHEBI:49637), CoA-SH (CHEBI:15346)

Linked pathways: Triacylglyceride synthesis; Glycolysis
Diagram labels: Cardiomyocyte
References:
- Krishnan J et al. (2009) Activation of a HIF1alpha-PPARgamma axis underlies the integration of glycolytic and lipid anabolic pathways in pathologic cardiac hypertrophy. Cell Metab. PMID 19490906